Multi-process regulation > calcium-dependent signalling > CBL-CIPK calcium sensor and kinase complex > calcium sensor (CBL)
Lotus japonicus, MapMan bin assignment (PLAZA 5.0)

Identifier: 27.7.6.1
Parent bin: Multi-process regulation > calcium-dependent signalling > CBL-CIPK calcium sensor and kinase complex

Genes assigned to this bin (11):
- Lj1g0008785
- Lj2g0003585
- Lj3g0020739
- Lj3g0025733
- Lj4g0000895
- Lj4g0013098
- Lj4g0021467
- Lj5g0015766
- Lj6g0009260
- Lj6g0016884
- LjContig00081g0021623
